MapMan bin: Multi-process regulation > Programmed Cell Death (PCD) system > CPR5-CKI signalling pathway > cyclin-dependent kinase inhibitor (SIM)
Species: Trochodendron aralioides
Database: MapMan bin assignment (PLAZA 5.0)
Identifier: 27.2.9.2
Parent bin: Multi-process regulation > Programmed Cell Death (PCD) system > CPR5-CKI signalling pathway

Genes assigned to this bin (4):
- TAR369G0323
- TAR623G1332
- TAR633G0523
- TAR636G3524
